A KEGG organism pathway
Organism: Lacinutrix neustonica (Prokaryotes > Bacteria > Bacteroidota > Lacinutrix)
Genes are placed on KEGG's reference pathway by orthology. The organism may not use every step.

## Reactions
  5'-Phosphoribosyl-N-formylglycinamide => 2-(Formamido)-N1-(5'-phosphoribosyl)acetamidine. ATP + 5'-Phosphoribosyl-N-formylglycinamide + L-Glutamine + H2O <=> ADP + Orthophosphate + 2-(Formamido)-N1-(5'-phosphoribosyl)acetamidine + L-Glutamate (R04463, EC 6.3.5.3). Catalysed by phosphoribosylformylglycinamidine synthase: purL (N7U66_06300).
  2-(Formamido)-N1-(5'-phosphoribosyl)acetamidine => Aminoimidazole ribotide. ATP + 2-(Formamido)-N1-(5'-phosphoribosyl)acetamidine <=> ADP + Orthophosphate + Aminoimidazole ribotide (R04208, EC 6.3.3.1). Catalysed by phosphoribosylformylglycinamidine cyclo-ligase: N7U66_18320.
  Aminoimidazole ribotide => 5-Carboxyamino-1-(5-phospho-D-ribosyl)imidazole. ATP + Aminoimidazole ribotide + HCO3- <=> ADP + Orthophosphate + 5-Carboxyamino-1-(5-phospho-D-ribosyl)imidazole (R07404, EC 6.3.4.18). Catalysed by 5-(carboxyamino)imidazole ribonucleotide synthase: N7U66_09180.
  5-Carboxyamino-1-(5-phospho-D-ribosyl)imidazole <=> 1-(5-Phospho-D-ribosyl)-5-amino-4-imidazolecarboxylate (R07405, EC 5.4.99.18). Catalysed by 5-(carboxyamino)imidazole ribonucleotide mutase: purE (N7U66_09185).
  1-(5'-Phosphoribosyl)-5-amino-4-imidazolecarboxamide => 1-(5'-Phosphoribosyl)-5-formamido-4-imidazolecarboxamide. 10-Formyltetrahydrofolate + 1-(5'-Phosphoribosyl)-5-amino-4-imidazolecarboxamide <=> Tetrahydrofolate + 1-(5'-Phosphoribosyl)-5-formamido-4-imidazolecarboxamide (R04560, EC 2.1.2.3). Catalysed by phosphoribosylaminoimidazolecarboxamide formyltransferase / IMP cyclohydrolase: purH (N7U66_16535).
  1-(5'-Phosphoribosyl)-5-formamido-4-imidazolecarboxamide <=> IMP. IMP + H2O <=> 1-(5'-Phosphoribosyl)-5-formamido-4-imidazolecarboxamide (R01127, EC 3.5.4.10). Catalysed by phosphoribosylaminoimidazolecarboxamide formyltransferase / IMP cyclohydrolase: purH.
  Inosine <=> Hypoxanthine. Inosine + Orthophosphate <=> Hypoxanthine + alpha-D-Ribose 1-phosphate (R01863, EC 2.4.2.1). Catalysed by purine-nucleoside phosphorylase: deoD (N7U66_03775).
  AMP <=> ADP. ATP + AMP <=> 2 ADP (R00127, EC 2.7.4.3). Catalysed by adenylate kinase: N7U66_09175.
  IMP => Xanthosine 5'-phosphate. IMP + NAD+ + H2O <=> Xanthosine 5'-phosphate + NADH + H+ (R01130, EC 1.1.1.205). Catalysed by IMP dehydrogenase: guaB (N7U66_19530).
  Guanosine <=> Guanine. Guanosine + Orthophosphate <=> Guanine + alpha-D-Ribose 1-phosphate (R02147, EC 2.4.2.1). Catalysed by purine-nucleoside phosphorylase: deoD.
  D-Ribose 5-phosphate => 5-Phospho-alpha-D-ribose 1-diphosphate. ATP + D-Ribose 5-phosphate <=> AMP + 5-Phospho-alpha-D-ribose 1-diphosphate (R01049, EC 2.7.6.1). Catalysed by ribose-phosphate pyrophosphokinase: N7U66_10930, prs (N7U66_16915).
  Adenine => Hypoxanthine. Adenine + H2O <=> Hypoxanthine + Ammonia (R01244, EC 3.5.4.2). Catalysed by adenine deaminase: ade (N7U66_03035).
  Adenine <=> Deoxyadenosine. Deoxyadenosine + Orthophosphate <=> Adenine + 2-Deoxy-D-ribose 1-phosphate (R02557, EC 2.4.2.1). Catalysed by purine-nucleoside phosphorylase: deoD.
  dAMP <=> dADP. ATP + dAMP <=> ADP + dADP (R01547, EC 2.7.4.3). Catalysed by adenylate kinase: N7U66_09175.
  Deoxyinosine <=> Hypoxanthine. Deoxyinosine + Orthophosphate <=> Hypoxanthine + 2-Deoxy-D-ribose 1-phosphate (R02748, EC 2.4.2.1). Catalysed by purine-nucleoside phosphorylase: deoD.
  Adenosine <=> Adenine. Adenosine + Orthophosphate <=> Adenine + alpha-D-Ribose 1-phosphate (R01561, EC 2.4.2.1). Catalysed by purine-nucleoside phosphorylase: deoD.
  Xanthosine <=> Xanthine. Xanthosine + Orthophosphate <=> Xanthine + alpha-D-Ribose 1-phosphate (R02297, EC 2.4.2.1). Catalysed by purine-nucleoside phosphorylase: deoD.
  ATP => 3',5'-Cyclic AMP. ATP <=> 3',5'-Cyclic AMP + Diphosphate (R00089, EC 4.6.1.1). Catalysed by adenylate cyclase: N7U66_19715.
  dGTP => dGMP. dGTP + H2O <=> dGMP + Diphosphate (R01855, EC 3.6.1.-). Catalysed by XTP/dITP diphosphohydrolase: N7U66_06080.
  Deoxyguanosine <=> Guanine. Deoxyguanosine + Orthophosphate <=> Guanine + 2-Deoxy-D-ribose 1-phosphate (R01969, EC 2.4.2.1). Catalysed by purine-nucleoside phosphorylase: deoD.
  Guanosine 3'-diphosphate 5'-triphosphate <=> Guanosine 3',5'-bis(diphosphate). Guanosine 3'-diphosphate 5'-triphosphate + H2O <=> Guanosine 3',5'-bis(diphosphate) + Orthophosphate (R03409, EC 3.6.1.11, 3.6.1.40). Catalysed by exopolyphosphatase / guanosine-5'-triphosphate,3'-diphosphate pyrophosphatase: N7U66_04225.
  GTP => 3',5'-Cyclic GMP. GTP <=> 3',5'-Cyclic GMP + Diphosphate (R00434, EC 4.6.1.1). Catalysed by adenylate cyclase: N7U66_19715.
  ITP => IMP. ITP + H2O <=> IMP + Diphosphate (R00720, EC 3.6.1.66). Catalysed by XTP/dITP diphosphohydrolase: N7U66_06080.
  XTP => Xanthosine 5'-phosphate. XTP + H2O <=> Xanthosine 5'-phosphate + Diphosphate (R02720, EC 3.6.1.66). Catalysed by XTP/dITP diphosphohydrolase: N7U66_06080.
  dITP => 2'-Deoxyinosine 5'-phosphate. dITP + H2O <=> 2'-Deoxyinosine 5'-phosphate + Diphosphate (R03531, EC 3.6.1.66). Catalysed by XTP/dITP diphosphohydrolase: N7U66_06080.

This pathway is Purine metabolism - Lacinutrix neustonica.
KEGG pathway lnu00230
Class: Metabolism > Nucleotide metabolism

## Modules complete in this genome
  PRPP biosynthesis, ribose-5P => PRPP (M00005)
